Organism: Populus trichocarpa
Source: PlantGSEA

Genes (1):
Potri.007G043600

Set: KEGG_RED_CHLOROPHYLL_CATABOLITE_REDUCTASE
red chlorophyll catabolite reductase
